One subsystem of AGORA2 Prevotella disiens FB035 09AN, a genome-scale metabolic model of Prevotella disiens FB035 09AN, version 2.01: 12 reactions and 17 genes.
Reactions are grouped by the subsystem they have in other AGORA2 strains.

1. aspartate-semialdehyde dehydrogenase, EC 1.2.1.11
   L-Aspartate 4-semialdehyde + NADP+ + phosphate ⇌ 4-Phospho-L-aspartate + H+ + NADPH  (cytoplasm)
   Genes: 866771.4.1552_2.peg

2. aspartate kinase, EC 2.7.2.4
   L-aspartate + ATP ⇌ 4-Phospho-L-aspartate + ADP  (cytoplasm)
   Genes: 866771.4.280.peg

3. 3-Phospho-D-glycerateNAD+ 2-oxidoreductase, EC 1.1.1.95
   3-Phospho-D-glycerate + NAD+ ⇌ 3-phosphonatooxypyruvate(3-) + H+ + NADH  (cytoplasm)
   Genes: 866771.4.2307.peg or 866771.4.686.peg

4. Phosphoserine Transaminase, EC 2.6.1.52
   3-phosphonatooxypyruvate(3-) + L-glutamate → 2-Oxoglutarate + O-Phospho-L-serine  (cytoplasm)
   Genes: 866771.4.685_2.peg

5. Phosphoserine Phosphatase (L-Serine), EC 3.1.3.3
   H2O + O-Phospho-L-serine → phosphate + L-serine  (cytoplasm)
   Genes: 866771.4.1334_4.peg or 866771.4.1921_4.peg

6. Glycine Hydroxymethyltransferase, Reversible, EC 2.1.2.1
   L-serine + 5,6,7,8-Tetrahydrofolate ⇌ Glycine + H2O + 5,10-Methylenetetrahydrofolate  (cytoplasm)
   Genes: 866771.4.1159.peg

7. glycine-cleavage complex, EC 1.4.4.2
   Glycine + H+ + Lipoylprotein → S-Aminomethyldihydrolipoylprotein + CO2  (cytoplasm)
   Genes: g.3459.peg.1579 or g.3459.peg.1662

8. glycine cleavage complex, EC 2.1.2.10
   S-Aminomethyldihydrolipoylprotein + 5,6,7,8-Tetrahydrofolate → Dihydrolipolprotein + 5,10-Methylenetetrahydrofolate + Ammonium  (cytoplasm)
   Genes: (g.3459.peg.1468 and g.3459.peg.1340) or g.3459.peg.1880

9. glycine-cleavage complex, EC 1.8.1.4
   Dihydrolipolprotein + NAD+ → H+ + Lipoylprotein + NADH  (cytoplasm)
   Genes: g.3459.peg.1735 or g.3459.peg.1340 or (g.3459.peg.1340 and g.3459.peg.1662 and g.3459.peg.1579)

10. glycine C-acetyltransferase, EC 2.3.1.29
   Acetyl-CoA + Glycine ⇌ L-2-amino-3-oxobutanoic acid + CoA  (cytoplasm)
   Genes: 866771.4.1881_5.peg or 866771.4.859_4.peg

11. L-2-amino-3-oxobutanoate decarboxylation (spontaneous), EC 1.1.1.381
   L-2-amino-3-oxobutanoic acid + H+ → ammonioacetone + CO2  (cytoplasm)

12. L-threonine dehydrogenase, EC 1.1.1.103
   NAD+ + L-threonine → L-2-amino-3-oxobutanoic acid + H+ + NADH  (cytoplasm)
   Genes: 866771.4.860.peg

Subsystem: Glycine, serine, alanine, and threonine metabolism